Organism: Secale cereale
Source: MapMan bin assignment (PLAZA 5.0)

Large subunit alpha (1):
GWHGASIY030440

Large subunit beta (2):
GWHGASIY003937, GWHGASIY019660

Medium subunit mu (1):
GWHGASIY032534

Small subunit sigma (1):
GWHGASIY025203

MapMan bin: Vesicle trafficking > post-Golgi trafficking > clathrin coated vesicle (CCV) machinery > AP-2 cargo adaptor complex
Identifier: 22.3.1.3
Parent bin: Vesicle trafficking > post-Golgi trafficking > clathrin coated vesicle (CCV) machinery
Child terms with annotated genes: Vesicle trafficking > post-Golgi trafficking > clathrin coated vesicle (CCV) machinery > AP-2 cargo adaptor complex > large subunit alpha (AP2A) (1); Vesicle trafficking > post-Golgi trafficking > clathrin coated vesicle (CCV) machinery > AP-2 cargo adaptor complex > large subunit beta (AP1/2B) (2); Vesicle trafficking > post-Golgi trafficking > clathrin coated vesicle (CCV) machinery > AP-2 cargo adaptor complex > medium subunit mu (AP2M) (1); Vesicle trafficking > post-Golgi trafficking > clathrin coated vesicle (CCV) machinery > AP-2 cargo adaptor complex > small subunit sigma (AP2S) (1)
